Urea degradation in Mycolicibacterium hassiacum DSM 44199

Class: Nitrogen metabolism. Proteins placed by automatic annotation (unreviewed entries).

Sub-pathway: CO(2) and NH(3) from urea (urease route)
Step 1 of 1: urease (EC 3.5.1.5). Genes: ureB (C731_2345, K5B8G2), ureC (C731_3669, K5BDG4), ureB (C731_3668, K5BEC4), ureC (C731_2344, K5BF71), ureA (C731_2346, K5BJS9)
  urea + 2 H2O + H(+) = hydrogencarbonate + 2 NH4(+) [RHEA:20557]
